MapMan bin: Cell cycle organisation > germline development > embryogenesis > regulatory factor (GEX3)
Species: Aegilops tauschii
Database: MapMan bin assignment (PLAZA 5.0)
Identifier: 13.7.4.2
Parent bin: Cell cycle organisation > germline development > embryogenesis

Genes assigned to this bin (1):
- AET3Gv20533300
